# Vesicle trafficking > post-Golgi trafficking > clathrin coated vesicle (CCV) machinery > AP-5 cargo adaptor complex > medium subunit mu (AP5M)

Organism: Oryza sativa ssp. indica
Source: MapMan bin assignment (PLAZA 5.0)

Genes assigned to this bin (1):
- OsR498G1221726300.01

Identifier: 22.3.1.6.3
Parent bin: Vesicle trafficking > post-Golgi trafficking > clathrin coated vesicle (CCV) machinery > AP-5 cargo adaptor complex
